Pyruvate fermentation in Jeotgalibaca arthritidis

Class: Fermentation. Proteins placed by automatic annotation (unreviewed entries).

Sub-pathway: formate from pyruvate
Step 1 of 1: formate C-acetyltransferase (EC 2.3.1.54). Genes: pflB (G7057_10790, A0A6G7KCE7)
  formate + acetyl-CoA = pyruvate + CoA [RHEA:11844]
